Lipoteichoic acid biosynthesis in Weissella oryzae SG25

Class: Cell wall biogenesis. Proteins placed by automatic annotation (unreviewed entries).

Member: D-alanine--[D-alanyl-carrier protein] ligase (EC 6.2.1.54). Genes: dltA (WOSG25_070870, A0A069CTG4)
  holo-[D-alanyl-carrier protein] + D-alanine + ATP = D-alanyl-[D-alanyl-carrier protein] + AMP + diphosphate [RHEA:55132]
Other members. Genes: dltC (WOSG25_070890, A0A069CUN5), dltD (WOSG25_070900, A0A069CV47), dltB (WOSG25_070880, A0A069D177)
